AMP biosynthesis via de novo pathway in Aurantiacibacter luteus

Class: Purine metabolism. Proteins placed by automatic annotation (unreviewed entries).

Sub-pathway: AMP from IMP
Step 1 of 2: adenylosuccinate synthase (EC 6.3.4.4). Genes: purA (AAW00_00440, A0A0G9MWM1)
  IMP + L-aspartate + GTP = N(6)-(1,2-dicarboxyethyl)-AMP + GDP + phosphate + 2 H(+) [RHEA:15753]
Step 2 of 2: adenylosuccinate lyase (EC 4.3.2.2). Genes: AAW00_05210 (A0A0G9N2M0)
  (2S)-2-[5-amino-1-(5-phospho-beta-D-ribosyl)imidazole-4-carboxamido]succinate = 5-amino-1-(5-phospho-beta-D-ribosyl)imidazole-4-carboxamide + fumarate [RHEA:23920]
  N(6)-(1,2-dicarboxyethyl)-AMP = fumarate + AMP [RHEA:16853]
